A KEGG organism pathway
Organism: Cricetulus griseus (Chinese hamster) (Eukaryotes > Animals > Mammals > Rodents)
Projected from a reference pathway through KEGG orthologs, so not all of it need apply to this organism.

[Interactions and regulation (reference wiring, genes placed by orthology)]
  100773640 [KLRD1] activates Ptpn6 and Ptpn11.
  Ptpn11 inhibits Vav2/Vav1/Vav3, Lcp2 and Lat/Lat2 by dephosphorylation.
  Lcp2 activates Grb2.
  Grb2 activates Sos1/Sos2.
  Sos1/Sos2 activates Hras group (Hras, Kras, Nras, 100771078 [KRAS], 113837633 [KRAS], 113837935 [KRAS], 113837956 [KRAS], 113837960 [KRAS], 113838098 [KRAS], 113838146 [KRAS], 113838228 [KRAS], 113838326 [KRAS], 113838417 [KRAS], 113838488 [KRAS], 113838583 [KRAS], 113838653 [KRAS], 113838676 [KRAS], 113838679 [KRAS], 113838692 [KRAS], 113838722 [KRAS], 113838746 [KRAS], 113838796 [KRAS], 113838818 [KRAS], 113838871 [KRAS], 113838872 [KRAS], 113838876 [KRAS], 113838892 [KRAS], 113838898 [KRAS], 113838914 [KRAS], 113838921 [KRAS], 113838942 [KRAS], 113838943 [KRAS], 113839007 [KRAS], 113839011 [KRAS], 113839127 [KRAS], 118239746 [KRAS], 118239767 [KRAS], 118239768 [KRAS], 118239770 [KRAS], 118239801 [KRAS], 118239825 [KRAS]).
  Hras group activates Braf/Raf1/Araf.
  Braf/Raf1/Araf activates Map2k1 group (Map2k1, Map2k2, 103158537 [MAP2K1], 113835540 [MAP2K1]) by phosphorylation.
  Map2k1 group activates Mapk3/Mapk1 by phosphorylation.
  Mapk3/Mapk1 acts indirectly on Tnf, Csf2 and Ifng.
  Ifng activates Ifngr1/Ifngr2 and Ifnar1 group (Ifnar1, Ifngr1, Ifngr2, 100768006 [IFNAR2]).
  Ifngr1/Ifngr2 acts indirectly on Fas.
  Ifnar1 group acts indirectly on Tnfsf10.
  Tnfsf10 activates 100770489 [TNFRSF10A_B].
  Vav2/Vav1/Vav3 activates Rac1 group (Rac1, Rac3, 113837706 [RAC1], 100767225 [RAC2]).
  Rac1 group activates Pak1.
  Pak1 activates Map2k1 group by phosphorylation.
  Lat/Lat2 activates Grb2.
  Ptpn6 inhibits Vav2/Vav1/Vav3, Lcp2 and Lat/Lat2 by dephosphorylation.
  Icam1/Icam2 activates the complex of Itgal + Itgb2.
  Icam1/Icam2 activates the complex of Itgb2 + Itgal.
  The complex of Itgb2 + Itgal activates Ptk2b and Vav2/Vav1/Vav3.
  Ptk2b activates Rac1 group.
  Lck activates Tyrobp by phosphorylation.
  Tyrobp activates 100767740 [ZAP70] and Syk.
  Tyrobp binds 100773640 [KLRD1] and Treml4.
  Syk activates Pik3ca group (Pik3ca, Pik3cb, Pik3cd, Pik3r1, Pik3r2, 100774067 [PIK3R1_2_3]) and Shc1 group (Shc1, Shc2, Shc3, Shc4).
  Syk activates Lcp2, Lat/Lat2 and Lat by phosphorylation.
  Shc1 group activates Grb2.
  Pik3ca group activates Rac1 group.
  Lat activates Grb2 and Plcg1/Plcg2.
  100767740 [ZAP70] activates Pik3ca group and Shc1 group.
  100767740 [ZAP70] activates Lcp2, Lat/Lat2 and Lat by phosphorylation.
  Sh3bp2 binds Vav2/Vav1/Vav3 and Plcg1/Plcg2.
  Plcg1/Plcg2 activates Vav2/Vav1/Vav3.
  113831730 [IGH]/113831736 [IGH]/113838236 [IGH] activates 103161892 [FCGR3].
  Fyn activates Tyrobp, Fcer1g and Cd247 by phosphorylation.
  Cd247 activates 100767740 [ZAP70] and Syk.
  Cd247 binds Ncr1, 103161892 [FCGR3] and Ncr3.
  Fcer1g activates 100767740 [ZAP70] and Syk.
  Fcer1g binds Ncr1, 103161892 [FCGR3] and Ncr3.
  Cd48 activates Cd244.
  Cd244 activates Sh2d1b, Sh2d1a and Lat.
  Sh2d1a activates Fyn.
  Fyn activates Cd244 by phosphorylation.
  113837365 [HCST] activates Plcg1/Plcg2, Pik3ca group and Grb2.
  113837365 [HCST] binds 100773926 [KLRK1].
  Ppp3cc group (Ppp3cc, Ppp3cb, Ppp3r2, Ppp3r1, 100752571 [PPP3C]) activates Nfatc2/Nfatc1 by dephosphorylation.
  Nfatc2/Nfatc1 acts indirectly on Tnf and Csf2.
  Ifng group (Ifng, Ifnb1, 100750635 [IFNA], 100750928 [IFNA], 100751221 [IFNA], 100759741 [IFNA], 100760028 [IFNA], 100760323 [IFNA], 100760616 [IFNA], 100762064 [IFNA], 100762655 [IFNA], 100763520 [IFNA], 100765269 [IFNA], 100765849 [IFNA], 100766144 [IFNA], 100766726 [IFNA], 100769352 [IFNA], 100769640 [IFNA]) activates Ifnar1 group.
  Faslg activates Fas.
  100751926 [GZMB] group (100751926 [GZMB], 100754015 [GZMB], 100754310 [GZMB], 100754595 [GZMB], 100754885 [GZMB], 100755174 [GZMB], 100755462 [GZMB], 100765811 [GZMB]) activates Casp3 and Bid.

[Genes]
  Pik3ca (100689251): phosphatidylinositol 4,5-bisphosphate 3-kinase catalytic subunit alpha isoform isoform X1 [K00922; EC 2.7.1.153]
  Pik3cb (100689252): phosphatidylinositol 4,5-bisphosphate 3-kinase catalytic subunit beta isoform isoform X2 [K00922; EC 2.7.1.153]
  Pik3cd (100769225): phosphatidylinositol 4,5-bisphosphate 3-kinase catalytic subunit delta isoform isoform X2 [K00922; EC 2.7.1.153]
  Plcg1 (100769697): 1-phosphatidylinositol 4,5-bisphosphate phosphodiesterase gamma-1 isoform X2 [K01116; EC 3.1.4.11]
  100751926: granzyme-like protein 2 [K01353; EC 3.4.21.79]
  100754015: granzyme C [K01353; EC 3.4.21.79]
  100754310: granzyme B-like [K01353; EC 3.4.21.79]
  100754595: granzyme C-like [K01353; EC 3.4.21.79]
  100754885: granzyme-like protein 2 [K01353; EC 3.4.21.79]
  100755174: granzyme-like protein 2 [K01353; EC 3.4.21.79]
  100755462: mast cell protease 8-like [K01353; EC 3.4.21.79]
  100765811: granzyme B [K01353; EC 3.4.21.79]
  Casp3 (100689061): caspase-3 [K02187; EC 3.4.22.56]
  Pik3r1 (100750761): phosphatidylinositol 3-kinase regulatory subunit alpha isoform X1 [K02649]
  Pik3r2 (100771181): phosphatidylinositol 3-kinase regulatory subunit beta isoform X2 [K02649]
  100774067: phosphatidylinositol 3-kinase regulatory subunit gamma isoform X1 [K02649]
  Prkca (100766006): protein kinase C alpha type isoform X2 [K02677; EC 2.7.11.13]
  Hras (100773737): GTPase HRas isoform X2 [K02833]
  Sos1 (100757521): son of sevenless homolog 1 isoform X2 [K03099]
  Sos2 (100769325): son of sevenless homolog 2 isoform X3 [K03099]
  Tnf (100764780): tumor necrosis factor isoform X1 [K03156]
  Ppp3cc (100751412): serine/threonine-protein phosphatase 2B catalytic subunit gamma isoform isoform X6 [K04348; EC 3.1.3.16]
  100752571: serine/threonine-protein phosphatase 2B catalytic subunit alpha isoform isoform X2 [K04348; EC 3.1.3.16]
  Ppp3cb (100764987): serine/threonine-protein phosphatase 2B catalytic subunit beta isoform isoform X1 [K04348; EC 3.1.3.16]
  Grb2 (100769627): growth factor receptor-bound protein 2 isoform X1 [K04364]
  Braf (100771486): LOW QUALITY PROTEIN: serine/threonine-protein kinase B-raf isoform X6 [K04365; EC 2.7.11.1]
  Raf1 (100769018): RAF proto-oncogene serine/threonine-protein kinase [K04366; EC 2.7.11.1]
  Map2k1 (100689403): dual specificity mitogen-activated protein kinase kinase 1 [K04368; EC 2.7.12.2]
  103158537: Unknown dual specificity mitogen-activated protein kinase kinase 1-like isoform X2 [K04368; EC 2.7.12.2]
  113835540: dual specificity mitogen-activated protein kinase kinase 1-like isoform X1 [K04368; EC 2.7.12.2]
  Map2k2 (100774204): dual specificity mitogen-activated protein kinase kinase 2 isoform X2 [K04369; EC 2.7.12.2]
  Mapk3 (100753149): mitogen-activated protein kinase 3 isoform X2 [K04371; EC 2.7.11.24]
  Mapk1 (100759514): mitogen-activated protein kinase 1 isoform X2 [K04371; EC 2.7.11.24]
  Faslg (100773293): tumor necrosis factor ligand superfamily member 6 isoform X1 [K04389]
  Fas (100762537): tumor necrosis factor receptor superfamily member 6 isoform X1 [K04390]
  Rac1 (100756792): ras-related C3 botulinum toxin substrate 1 isoform X1 [K04392]
  113837706: ras-related C3 botulinum toxin substrate 1-like [K04392]
  Pak1 (100767503): serine/threonine-protein kinase PAK 1 isoform X4 [K04409; EC 2.7.11.1]
  Nfatc1 (100764851): nuclear factor of activated T-cells, cytoplasmic 1 isoform X2 [K04446]
  Ifng (100768486): interferon gamma isoform X2 [K04687]
  Tnfsf10 (100754968): tumor necrosis factor ligand superfamily member 10 [K04721]
  100770489: tumor necrosis factor receptor superfamily member 10B [K04722]
  Bid (100754606): BH3-interacting domain death agonist [K04726]
  Ifnar1 (100768581): interferon alpha/beta receptor 1 isoform X2 [K05130]
  100768006: interferon alpha/beta receptor 2 isoform X4 [K05131]
  Ifngr1 (100772793): interferon gamma receptor 1 [K05132]
  Ifngr2 (100768877): interferon gamma receptor 2 isoform X3 [K05133]
  100750635: interferon alpha-12 [K05414]
  100750928: interferon alpha-2-like [K05414]
  100751221: interferon alpha-12 [K05414]
  100759741: interferon alpha-12 [K05414]
  100760028: interferon alpha-12 [K05414]
  100760323: interferon alpha-12 [K05414]
  100760616: interferon alpha-9 isoform X2 [K05414]
  100762064: interferon alpha-12 [K05414]
  100762655: interferon alpha-9 [K05414]
  100763520: interferon alpha-3 [K05414]
  100765269: interferon alpha-9 [K05414]
  100765849: interferon alpha-12 [K05414]
  100766144: interferon alpha-12 [K05414]
  100766726: interferon alpha-12 [K05414]
  100769352: interferon alpha-12 [K05414]
  100769640: interferon alpha-9 [K05414]
  Ifnb1 (103160615): interferon beta [K05415]
  Csf2 (100765221): granulocyte-macrophage colony-stimulating factor [K05427]
  Ptpn6 (100758996): tyrosine-protein phosphatase non-receptor type 6 [K05697; EC 3.1.3.48]
  Fyn (100772355): tyrosine-protein kinase Fyn isoform X2 [K05703; EC 2.7.10.2]
  Itgal (100770691): integrin alpha-L isoform X2 [K05718]
  Vav2 (100759294): guanine nucleotide exchange factor VAV2 isoform X2 [K05730]
  Vav1 (100765426): proto-oncogene vav isoform X1 [K05730]
  Vav3 (100768658): guanine nucleotide exchange factor VAV3 isoform X5 [K05730]
  Syk (100758656): tyrosine-protein kinase SYK [K05855; EC 2.7.10.2]
  Lck (100759316): tyrosine-protein kinase Lck isoform X1 [K05856; EC 2.7.10.2]
  Plcg2 (100752475): 1-phosphatidylinositol 4,5-bisphosphate phosphodiesterase gamma-2 [K05859; EC 3.1.4.11]
  Ptk2b (100758086): protein-tyrosine kinase 2-beta [K05871; EC 2.7.10.2]
  Ppp3r2 (100754314): calcineurin subunit B type 2 [K06268]
  Ppp3r1 (100773706): calcineurin subunit B type 1 isoform X2 [K06268]
  Shc1 (100758936): SHC-transforming protein 1 isoform X1 [K06279]
  Cd247 (100771291): T-cell surface glycoprotein CD3 zeta chain [K06453]
  103161892: low affinity immunoglobulin gamma Fc region receptor IV isoform X2 [K06463]
  Itgb2 (100756135): integrin beta-2 [K06464]
  Cd48 (100753914): CD48 antigen [K06479]
  Icam1 (100689428): intercellular adhesion molecule 1 precursor [K06490]
  100773640: natural killer cells antigen CD94-like [K06516]
  Icam2 (100750973): intercellular adhesion molecule 2 [K06523]
  Cd244 (100753316): natural killer cell receptor 2B4 [K06582]
  100773926: NKG2-D type II integral membrane protein [K06728]
  Ncr1 (100767032): natural cytotoxicity triggering receptor 1 [K06741]
  Treml4 (100757253): trem-like transcript 4 protein isoform X3 [K06742]
  Ncr3 (100772283): natural cytotoxicity triggering receptor 3 [K06743]
  113831730: uncharacterized protein LOC113831730 [K06856]
  113831736: immunoglobulin heavy variable 3-48 [K06856]
  113838236: uncharacterized protein LOC113838236 [K06856]
  Ptpn11 (100771077): tyrosine-protein phosphatase non-receptor type 11 isoform X2 [K07293; EC 3.1.3.48]
  100767740: tyrosine-protein kinase ZAP-70 isoform X1 [K07360; EC 2.7.10.2]
  Lcp2 (100766904): lymphocyte cytosolic protein 2 isoform X2 [K07361]
  Lat (100764497): linker for activation of T-cells family member 1 isoform X1 [K07362]
  Prf1 (100761729): perforin-1 [K07818]
  Kras (100763178): GTPase KRas isoform X4 [K07827]
  100771078: Unknown GTPase KRas-like isoform X2 [K07827]
  113837633: Unknown GTPase KRas-like isoform X1 [K07827]
  113837935: Unknown GTPase KRas-like isoform X2 [K07827]
  113837956: Unknown GTPase KRas-like [K07827]
  113837960: Unknown GTPase KRas-like [K07827]
  113838098: Unknown GTPase KRas-like [K07827]
  113838146: Unknown GTPase KRas-like isoform X1 [K07827]
  113838228: Unknown GTPase KRas-like isoform X1 [K07827]
  113838326: Unknown GTPase KRas-like [K07827]
  113838417: Unknown GTPase KRas-like isoform X1 [K07827]
  113838488: Unknown GTPase KRas-like [K07827]
  113838583: Unknown GTPase KRas-like isoform X1 [K07827]
  113838653: Unknown GTPase KRas-like isoform X2 [K07827]
  113838676: Unknown GTPase KRas-like [K07827]
  113838679: Unknown GTPase KRas-like isoform X1 [K07827]
  113838692: Unknown GTPase KRas-like [K07827]
  113838722: Unknown GTPase KRas-like isoform X1 [K07827]
  113838746: Unknown GTPase KRas-like [K07827]
  113838796: Unknown GTPase KRas-like isoform X1 [K07827]
  113838818: Unknown GTPase KRas-like [K07827]
  113838871: Unknown GTPase KRas-like [K07827]
  113838872: Unknown GTPase KRas-like [K07827]
  113838876: Unknown GTPase KRas-like [K07827]
  113838892: Unknown GTPase KRas-like [K07827]
  113838898: Unknown GTPase KRas-like [K07827]
  113838914: Unknown GTPase KRas-like [K07827]
  113838921: Unknown GTPase KRas-like [K07827]
  113838942: Unknown GTPase KRas-like isoform X1 [K07827]
  113838943: Unknown GTPase KRas-like isoform X1 [K07827]
  113839007: Unknown GTPase HRas-like isoform X1 [K07827]
  113839011: Unknown GTPase KRas-like [K07827]
  113839127: Unknown GTPase KRas-like [K07827]
  118239746: Unknown GTPase KRas-like isoform X1 [K07827]
  118239767: Unknown GTPase KRas-like isoform X1 [K07827]
  118239768: Unknown GTPase KRas-like [K07827]
  118239770: Unknown GTPase KRas-like [K07827]
  118239801: Unknown GTPase KRas-like [K07827]
  118239825: Unknown GTPase KRas-like isoform X1 [K07827]
  Nras (100757614): GTPase NRas [K07828]
  100767225: ras-related C3 botulinum toxin substrate 2 isoform X2 [K07860]
  Rac3 (100757479): ras-related C3 botulinum toxin substrate 3 isoform X2 [K07861]
  Fcer1g (100768356): high affinity immunoglobulin epsilon receptor subunit gamma [K07983]
  Sh3bp2 (100768852): SH3 domain-binding protein 2 isoform X5 [K07984]
  113837365: hematopoietic cell signal transducer [K07988]
  Sh2d1b (100768725): SH2 domain-containing protein 1B [K07989]
  Sh2d1a (100757143): SH2 domain-containing protein 1A isoform X1 [K07990]
  Tyrobp (100772456): TYRO protein tyrosine kinase-binding protein isoform X3 [K07992]
  Araf (100751432): serine/threonine-protein kinase A-Raf isoform X5 [K08845; EC 2.7.11.1]
  Nfatc2 (100762227): nuclear factor of activated T-cells, cytoplasmic 2 isoform X2 [K17332]
  Shc2 (100761269): LOW QUALITY PROTEIN: SHC-transforming protein 2 [K17447]
  Shc3 (100760879): SHC-transforming protein 3 isoform X2 [K17448]
  Shc4 (100763505): SHC-transforming protein 4 isoform X2 [K17449]
  Prkcb (100760922): protein kinase C beta type isoform X2 [K19662; EC 2.7.11.13]
  Prkcg (100762950): protein kinase C gamma type isoform X2 [K19663; EC 2.7.11.13]
  Lat2 (100771985): linker for activation of T-cells family member 2 isoform X2 [K26356]

The pathway described above: Natural killer cell mediated cytotoxicity - Cricetulus griseus (Chinese hamster)
KEGG pathway cge04650
Class: Organismal Systems > Immune system

Natural killer (NK) cells are lymphocytes of the innate immune system that are involved in early defenses against both allogeneic (nonself) cells and autologous cells undergoing various forms of stress, such as infection with viruses, bacteria, or parasites or malignant transformation. Although NK cells do not express classical antigen receptors of the immunoglobulin gene family, such as the antibodies produced by B cells or the T cell receptor expressed by T cells, they are equipped with various receptors whose engagement allows them to discriminate between target and nontarget cells. Activating receptors bind ligands on the target cell surface and trigger NK cell activation and target cell lysis. However Inhibitory receptors recognize MHC class I molecules (HLA) and inhibit killing by NK cells by overruling the actions of the activating receptors. This inhibitory signal is lost when the target cells do not express MHC class I and perhaps also in cells infected with virus, which might inhibit MHC class I exprssion or alter its conformation. The mechanism of NK cell killing is the same as that used by the cytotoxic T cells generated in an adaptive immune response; cytotoxic granules are released onto the surface of the bound target cell, and the effector proteins they contain penetrate the cell membrane and induce programmed cell death.
